# Glycine, serine and threonine metabolism - Neobacillus novalis
KEGG pathway nnv00260
Organism: Neobacillus novalis (Prokaryotes > Bacteria > Bacilli > Neobacillus)
The steps and any description are KEGG's general ones. This genome's genes are matched to them by orthology.
Class: Metabolism > Amino acid metabolism

Threonine biosynthesis, aspartate => homoserine => threonine (module M00018, complete in this genome):
Step 1: L-Aspartate => 4-Phospho-L-aspartate. ATP + L-Aspartate <=> ADP + 4-Phospho-L-aspartate (R00480, EC 2.7.2.4). Catalysed by aspartate kinase: dapG (QNH39_09795), QNH39_16300, QNH39_20055.
Step 2: 4-Phospho-L-aspartate => L-Aspartate 4-semialdehyde. L-Aspartate 4-semialdehyde + Orthophosphate + NADP+ <=> 4-Phospho-L-aspartate + NADPH + H+ (R02291, EC 1.2.1.11). Catalysed by aspartate-semialdehyde dehydrogenase: asd (QNH39_09790).
Step 3: L-Aspartate 4-semialdehyde <=> L-Homoserine. L-Homoserine + NAD+ <=> L-Aspartate 4-semialdehyde + NADH + H+ (R01773, EC 1.1.1.3). Catalysed by homoserine dehydrogenase: QNH39_21350, QNH39_06735. Alternatively: L-Homoserine + NADP+ <=> L-Aspartate 4-semialdehyde + NADPH + H+ (R01775, EC 1.1.1.3). Catalysed by homoserine dehydrogenase: QNH39_21350, QNH39_06735.
Step 4: L-Homoserine => O-Phospho-L-homoserine. ATP + L-Homoserine <=> ADP + O-Phospho-L-homoserine (R01771, EC 2.7.1.39). Catalysed by homoserine kinase: thrB (QNH39_21340).
Step 5: O-Phospho-L-homoserine => L-Threonine. O-Phospho-L-homoserine + H2O <=> L-Threonine + Orthophosphate (R01466, EC 4.2.3.1). Catalysed by threonine synthase: thrC (QNH39_21345), QNH39_25935.

Glycine cleavage system (module M00621, complete in this genome):
Step 1: Glycine + Lipoylprotein <=> [Protein]-S8-aminomethyldihydrolipoyllysine + CO2 (R03425, EC 1.4.4.2). Catalysed by glycine cleavage system P protein (glycine dehydrogenase) subunit 1: gcvPA (QNH39_18505); glycine cleavage system P protein (glycine dehydrogenase) subunit 2: gcvPB (QNH39_18500).
Step 2: [Protein]-S8-aminomethyldihydrolipoyllysine + Tetrahydrofolate <=> Dihydrolipoylprotein + 5,10-Methylenetetrahydrofolate + Ammonia (R04125, EC 2.1.2.10). Catalysed by glycine cleavage system T protein (aminomethyltransferase): gcvT (QNH39_18510).
Step 3: Dihydrolipoylprotein => Lipoylprotein. Dihydrolipoylprotein + NAD+ <=> Lipoylprotein + NADH + H+ (R03815, EC 1.8.1.4). Catalysed by dihydrolipoyl dehydrogenase: lpdA (QNH39_18125), lpdA (QNH39_08880).
Step 4: From the substrate of step 2: Glycine + Tetrahydrofolate => Ammonia + 5,10-Methylenetetrahydrofolate. Glycine + Tetrahydrofolate + NAD+ <=> 5,10-Methylenetetrahydrofolate + Ammonia + CO2 + NADH + H+ (R01221, EC 1.4.1.27). Catalysed by glycine cleavage system P protein (glycine dehydrogenase) subunit 1: gcvPA; glycine cleavage system P protein (glycine dehydrogenase) subunit 2: gcvPB; dihydrolipoyl dehydrogenase: lpdA; glycine cleavage system T protein (aminomethyltransferase): gcvT; glycine cleavage system H protein: gcvH (QNH39_22195).

Serine biosynthesis, glycerate-3P => serine (module M00020, partly present):
Step 1: 3-Phospho-D-glycerate <=> 3-Phosphonooxypyruvate. 3-Phospho-D-glycerate + NAD+ <=> 3-Phosphonooxypyruvate + NADH + H+ (R01513, EC 1.1.1.95). Catalysed by D-3-phosphoglycerate dehydrogenase / 2-oxoglutarate reductase: QNH39_15800, serA (QNH39_21360).
Step 2: 3-Phosphonooxypyruvate <=> O-Phospho-L-serine. Reaction R04173. No gene is listed for this step.
Step 3: O-Phospho-L-serine => L-Serine. O-Phospho-L-serine + H2O <=> L-Serine + Orthophosphate (R00582, EC 3.1.3.3). Catalysed by phosphoserine phosphatase: QNH39_15635.

Further reactions:
- Glycine <=> L-Serine. 5,10-Methylenetetrahydrofolate + Glycine + H2O <=> Tetrahydrofolate + L-Serine (R00945, EC 2.1.2.1). Catalysed by glycine hydroxymethyltransferase: glyA (QNH39_27010).
- L-Serine => Pyruvate. L-Serine <=> Pyruvate + Ammonia (R00220, EC 4.3.1.17, 4.3.1.19). Catalysed by L-serine dehydratase: sdaAB (QNH39_09610), sdaAA (QNH39_09615); threonine dehydratase: ilvA (QNH39_13130).
- N(alpha)-Acetyl-L-2,4-diaminobutyrate => L-2,4-Diaminobutanoate. N(alpha)-Acetyl-L-2,4-diaminobutyrate + H2O <=> L-2,4-Diaminobutanoate + Acetate (R09801, EC 3.5.1.125). Catalysed by N2-acetyl-L-2,4-diaminobutanoate deacetylase: QNH39_12000.
- L-Cystathionine <=> L-Cysteine. L-Cystathionine + H2O <=> L-Cysteine + Ammonia + 2-Oxobutanoate (R01001, EC 4.4.1.1). Catalysed by cystathionine gamma-lyase / homocysteine desulfhydrase: QNH39_19435.
- (2S,3S)-2-Acetamido-3-hydroxy-4-aminobutyrate => 4-Amino-L-allothreonine. (2S,3S)-2-Acetamido-3-hydroxy-4-aminobutyrate + H2O <=> 4-Amino-L-allothreonine + Acetate (R13639, EC 3.5.1.125). Catalysed by N2-acetyl-L-2,4-diaminobutanoate deacetylase: QNH39_12000.
- L-Threonine <=> Glycine. L-Threonine <=> Glycine + Acetaldehyde (R00751, EC 4.1.2.48). Catalysed by threonine aldolase: QNH39_15515.
- Glycine <=> L-2-Amino-3-oxobutanoic acid. Acetyl-CoA + Glycine <=> CoA + L-2-Amino-3-oxobutanoic acid (R00371, EC 2.3.1.29). Catalysed by glycine C-acetyltransferase: QNH39_13495.
- Glycine <=> L-Allothreonine. L-Allothreonine <=> Glycine + Acetaldehyde (R06171, EC 4.1.2.48). Catalysed by threonine aldolase: QNH39_15515.
- L-Threonine => 2-Oxobutanoate. L-Threonine <=> 2-Oxobutanoate + Ammonia (R00996, EC 4.3.1.19). Catalysed by threonine dehydratase: ilvA.
- L-Serine <=> D-Serine (R00589, EC 5.1.1.10). Catalysed by amino-acid racemase: QNH39_24585.
- D-Serine <=> Pyruvate. D-Serine <=> Pyruvate + Ammonia (R00221, EC 4.3.1.18). Catalysed by D-serine dehydratase: QNH39_13415.
- L-Serine => Phosphatidylserine. CDP-diacylglycerol + L-Serine <=> CMP + Phosphatidylserine (R01800, EC 2.7.8.8). Catalysed by CDP-diacylglycerol---serine O-phosphatidyltransferase: pssA (QNH39_11135), pssA (QNH39_12905), pssA (QNH39_19390).
- L-Serine => L-Tryptophan. L-Serine + Indoleglycerol phosphate <=> L-Tryptophan + D-Glyceraldehyde 3-phosphate + H2O (R02722, EC 4.2.1.20). Catalysed by tryptophan synthase alpha chain: trpA (QNH39_16555); tryptophan synthase beta chain: trpB (QNH39_16560), trpB (QNH39_08260).
- D-Glycerate <=> Hydroxypyruvate. D-Glycerate + NAD+ <=> Hydroxypyruvate + NADH + H+ (R01388, EC 1.1.1.81). Catalysed by glyoxylate/hydroxypyruvate/2-ketogluconate reductase: QNH39_14075, QNH39_02885.
- D-Glycerate <=> Hydroxypyruvate. D-Glycerate + NADP+ <=> Hydroxypyruvate + NADPH + H+ (R01392, EC 1.1.1.79, 1.1.1.81). Catalysed by glyoxylate/hydroxypyruvate/2-ketogluconate reductase: QNH39_14075, QNH39_02885.
- D-Glycerate => 2-Phospho-D-glycerate. D-Glycerate + ATP <=> 2-Phospho-D-glycerate + ADP (R08572, EC 2.7.1.165). Catalysed by glycerate 2-kinase: QNH39_26275, QNH39_02855.
- 2-Phospho-D-glycerate <=> 3-Phospho-D-glycerate (R01518, EC 5.4.2.11, 5.4.2.12). Catalysed by 2,3-bisphosphoglycerate-dependent phosphoglycerate mutase: QNH39_12930, QNH39_05740; 2,3-bisphosphoglycerate-independent phosphoglycerate mutase: gpmI (QNH39_22435).

Modules complete in this genome:
- Threonine biosynthesis, aspartate => homoserine => threonine (M00018)
- Glycine cleavage system (M00621)
